AMP biosynthesis via de novo pathway in Bartonella australis AUST/NH1

Class: Purine metabolism. Proteins placed by automatic annotation (unreviewed entries).

Sub-pathway: AMP from IMP
Step 1 of 2: adenylosuccinate synthase (EC 6.3.4.4). Genes: purA (BAnh1_02070, M1PBT6)
  IMP + L-aspartate + GTP = N(6)-(1,2-dicarboxyethyl)-AMP + GDP + phosphate + 2 H(+) [RHEA:15753]
Step 2 of 2: adenylosuccinate lyase (EC 4.3.2.2). Genes: purB (BAnh1_07110, M1P434)
  N(6)-(1,2-dicarboxyethyl)-AMP = fumarate + AMP [RHEA:16853]
  (2S)-2-[5-amino-1-(5-phospho-beta-D-ribosyl)imidazole-4-carboxamido]succinate = 5-amino-1-(5-phospho-beta-D-ribosyl)imidazole-4-carboxamide + fumarate [RHEA:23920]
